L-leucine biosynthesis in Chlorella variabilis

Class: Amino-acid biosynthesis. Proteins placed by automatic annotation (unreviewed entries).

Sub-pathway: L-leucine from 3-methyl-2-oxobutanoate
Step 3 of 4: 3-isopropylmalate dehydrogenase (EC 1.1.1.85). Genes: CHLNCDRAFT_56307 (E1ZP71)
  (2R,3S)-3-isopropylmalate + NAD(+) = 4-methyl-2-oxopentanoate + CO2 + NADH [RHEA:32271]

Not placed at a step:
Other members. Genes: CHLNCDRAFT_30204 (E1Z746)
